Organism: Vitis vinifera
Source: PlantRegMap
Method: promoter scan with the factor's binding motif, no further support

Genes with the motif in their promoter (246):
GSVIVG01000015001, GSVIVG01000127001, GSVIVG01000177001, GSVIVG01000219001, GSVIVG01000550001, GSVIVG01000938001, GSVIVG01001074001, GSVIVG01001953001, GSVIVG01002105001, GSVIVG01002108001, GSVIVG01002467001, GSVIVG01002601001, GSVIVG01002602001, GSVIVG01002647001, GSVIVG01002965001, GSVIVG01002966001, GSVIVG01003612001, GSVIVG01003653001, GSVIVG01003718001, GSVIVG01004485001, GSVIVG01004508001, GSVIVG01004710001, GSVIVG01004798001, GSVIVG01005075001, GSVIVG01005095001,
GSVIVG01005215001, GSVIVG01005219001, GSVIVG01005872001, GSVIVG01006275001, GSVIVG01006474001, GSVIVG01006795001, GSVIVG01006975001, GSVIVG01007332001, GSVIVG01007563001, GSVIVG01007586001, GSVIVG01007869001, GSVIVG01008104001, GSVIVG01008148001, GSVIVG01008230001, GSVIVG01008454001, GSVIVG01008493001, GSVIVG01008495001, GSVIVG01008839001, GSVIVG01009128001, GSVIVG01009171001, GSVIVG01009206001, GSVIVG01009434001, GSVIVG01009489001, GSVIVG01009517001, GSVIVG01009656001,
GSVIVG01009681001, GSVIVG01009837001, GSVIVG01010031001, GSVIVG01010186001, GSVIVG01010187001, GSVIVG01010295001, GSVIVG01010476001, GSVIVG01010694001, GSVIVG01010755001, GSVIVG01010884001, GSVIVG01010955001, GSVIVG01011032001, GSVIVG01011153001, GSVIVG01011154001, GSVIVG01011160001, GSVIVG01011356001, GSVIVG01011420001, GSVIVG01011528001, GSVIVG01011624001, GSVIVG01011900001, GSVIVG01011942001, GSVIVG01012229001, GSVIVG01012445001, GSVIVG01012511001, GSVIVG01012904001,
GSVIVG01013014001, GSVIVG01013791001, GSVIVG01013903001, GSVIVG01013936001, GSVIVG01014386001, GSVIVG01014675001, GSVIVG01014773001, GSVIVG01014864001, GSVIVG01014943001, GSVIVG01014946001, GSVIVG01015059001, GSVIVG01015093001, GSVIVG01015162001, GSVIVG01015482001, GSVIVG01015544001, GSVIVG01015957001, GSVIVG01015958001, GSVIVG01016007001, GSVIVG01016053001, GSVIVG01016123001, GSVIVG01016152001, GSVIVG01016257001, GSVIVG01016304001, GSVIVG01016335001, GSVIVG01016417001,
GSVIVG01016610001, GSVIVG01016891001, GSVIVG01017090001, GSVIVG01017318001, GSVIVG01017330001, GSVIVG01017552001, GSVIVG01017590001, GSVIVG01017658001, GSVIVG01017678001, GSVIVG01017679001, GSVIVG01018021001, GSVIVG01018095001, GSVIVG01018832001, GSVIVG01018929001, GSVIVG01018963001, GSVIVG01019756001, GSVIVG01020084001, GSVIVG01020104001, GSVIVG01020321001, GSVIVG01020509001, GSVIVG01021111001, GSVIVG01021182001, GSVIVG01021265001, GSVIVG01021267001, GSVIVG01021425001,
GSVIVG01021520001, GSVIVG01021579001, GSVIVG01021622001, GSVIVG01021986001, GSVIVG01022035001, GSVIVG01022153001, GSVIVG01022199001, GSVIVG01022422001, GSVIVG01022425001, GSVIVG01022555001, GSVIVG01022893001, GSVIVG01023084001, GSVIVG01023189001, GSVIVG01023391001, GSVIVG01023867001, GSVIVG01023961001, GSVIVG01024391001, GSVIVG01024457001, GSVIVG01024493001, GSVIVG01024705001, GSVIVG01024709001, GSVIVG01024733001, GSVIVG01024849001, GSVIVG01024917001, GSVIVG01024961001,
GSVIVG01025009001, GSVIVG01025065001, GSVIVG01025126001, GSVIVG01025170001, GSVIVG01025341001, GSVIVG01025615001, GSVIVG01025766001, GSVIVG01025948001, GSVIVG01026024001, GSVIVG01026150001, GSVIVG01026213001, GSVIVG01026473001, GSVIVG01026487001, GSVIVG01026838001, GSVIVG01026864001, GSVIVG01027038001, GSVIVG01027057001, GSVIVG01027064001, GSVIVG01027222001, GSVIVG01027435001, GSVIVG01027499001, GSVIVG01027617001, GSVIVG01027662001, GSVIVG01027771001, GSVIVG01027772001,
GSVIVG01027792001, GSVIVG01027809001, GSVIVG01027878001, GSVIVG01028244001, GSVIVG01028435001, GSVIVG01028612001, GSVIVG01028889001, GSVIVG01029024001, GSVIVG01029086001, GSVIVG01029102001, GSVIVG01029113001, GSVIVG01029260001, GSVIVG01029490001, GSVIVG01029524001, GSVIVG01029622001, GSVIVG01029760001, GSVIVG01030080001, GSVIVG01030174001, GSVIVG01030206001, GSVIVG01030468001, GSVIVG01030521001, GSVIVG01030539001, GSVIVG01030565001, GSVIVG01030621001, GSVIVG01031211001,
GSVIVG01031511001, GSVIVG01031664001, GSVIVG01031715001, GSVIVG01031825001, GSVIVG01031970001, GSVIVG01032093001, GSVIVG01032211001, GSVIVG01032398001, GSVIVG01032447001, GSVIVG01032556001, GSVIVG01032576001, GSVIVG01033174001, GSVIVG01033324001, GSVIVG01033372001, GSVIVG01033388001, GSVIVG01033447001, GSVIVG01033591001, GSVIVG01033610001, GSVIVG01033779001, GSVIVG01033815001, GSVIVG01033857001, GSVIVG01034055001, GSVIVG01034058001, GSVIVG01034062001, GSVIVG01034253001,
GSVIVG01034258001, GSVIVG01034582001, GSVIVG01034897001, GSVIVG01035173001, GSVIVG01035432001, GSVIVG01035747001, GSVIVG01035913001, GSVIVG01036076001, GSVIVG01036201001, GSVIVG01036318001, GSVIVG01036801001, GSVIVG01036988001, GSVIVG01037297001, GSVIVG01037572001, GSVIVG01037598001, GSVIVG01037669001, GSVIVG01037841001, GSVIVG01037897001, GSVIVG01037918001, GSVIVG01038347001, GSVIVG01038734001

Regulon: GSVIVG01036134001 targets
